Regulon: Bostr.7867s1535 targets
Species: Boechera stricta
Database: PlantRegMap
Method: promoter scan with the factor's binding motif, no further support

Genes with the motif in their promoter (253):
Bostr.13129s0371, Bostr.1460s0038, Bostr.15697s0244, Bostr.3640s0118, Bostr.29223s0004, Bostr.10273s0029, Bostr.0568s0475, Bostr.3751s0021, Bostr.2902s0016, Bostr.3148s0216, Bostr.5325s0057, Bostr.3148s0185, Bostr.13129s0104, Bostr.12302s0097, Bostr.25993s0485, Bostr.27991s0006, Bostr.26527s0015, Bostr.0124s0087, Bostr.30275s0377, Bostr.18473s0363, Bostr.7903s0005, Bostr.0556s0586, Bostr.20129s0081, Bostr.13158s0252, Bostr.2902s0268,
Bostr.19046s0055, Bostr.7867s0492, Bostr.29998s0001, Bostr.20129s0075, Bostr.20903s0110, Bostr.28625s0074, Bostr.0697s0057, Bostr.13671s0452, Bostr.10040s0255, Bostr.17775s0015, Bostr.26527s0014, Bostr.19424s0387, Bostr.25993s0519, Bostr.20129s0124, Bostr.18351s0248, Bostr.13129s0375, Bostr.19424s1119, Bostr.7200s0059, Bostr.2902s0331, Bostr.22157s0131, Bostr.22252s0056, Bostr.21554s0009, Bostr.26959s0087, Bostr.7903s0120, Bostr.3640s0071,
Bostr.19424s1069, Bostr.30057s0044, Bostr.6864s0144, Bostr.11711s0002, Bostr.2128s0105, Bostr.13158s0305, Bostr.3288s0079, Bostr.0568s0258, Bostr.7128s0653, Bostr.24399s0022, Bostr.19424s0288, Bostr.25219s0161, Bostr.30057s0078, Bostr.25993s0329, Bostr.2618s0035, Bostr.29827s0180, Bostr.18473s0292, Bostr.29827s0070, Bostr.6864s0010, Bostr.25993s0182, Bostr.3359s0152, Bostr.26959s0038, Bostr.23794s0298, Bostr.13158s0271, Bostr.26959s0170,
Bostr.13158s0253, Bostr.23794s0130, Bostr.26833s0954, Bostr.10273s0421, Bostr.0556s0246, Bostr.20055s0105, Bostr.26326s0118, Bostr.19424s0340, Bostr.20903s0050, Bostr.13129s0374, Bostr.0556s0289, Bostr.23151s0003, Bostr.25219s0302, Bostr.25993s0168, Bostr.2902s0193, Bostr.18473s0171, Bostr.19424s0950, Bostr.26326s0115, Bostr.6864s0109, Bostr.13129s0059, Bostr.3751s0020, Bostr.13158s0326, Bostr.12474s0002, Bostr.18473s0327, Bostr.20505s0148,
Bostr.27895s0154, Bostr.25219s0009, Bostr.19424s0645, Bostr.26527s0415, Bostr.7128s0513, Bostr.25993s0414, Bostr.7200s0010, Bostr.20129s0497, Bostr.20903s0210, Bostr.3877s0049, Bostr.7867s0775, Bostr.13158s0010, Bostr.13158s0086, Bostr.0568s0472, Bostr.19424s0578, Bostr.2570s0266, Bostr.2983s0104, Bostr.0568s0075, Bostr.27895s0066, Bostr.2570s0284, Bostr.30275s0448, Bostr.7128s0294, Bostr.29044s0001, Bostr.7128s0476, Bostr.19046s0102,
Bostr.25542s0050, Bostr.25993s0183, Bostr.7128s0311, Bostr.26675s0405, Bostr.13671s0320, Bostr.25494s0052, Bostr.25463s0114, Bostr.25463s0151, Bostr.19424s1138, Bostr.13671s0461, Bostr.10273s0444, Bostr.3640s0083, Bostr.19046s0026, Bostr.27991s0044, Bostr.19046s0007, Bostr.2748s0001, Bostr.9345s0039, Bostr.2570s0057, Bostr.26675s0110, Bostr.25463s0364, Bostr.25219s0570, Bostr.7867s0505, Bostr.15774s0329, Bostr.7200s0153, Bostr.29223s0139,
Bostr.26527s0420, Bostr.2902s0350, Bostr.13671s0483, Bostr.0597s0038, Bostr.7903s0119, Bostr.19424s0388, Bostr.24513s0172, Bostr.15774s0055, Bostr.30057s0073, Bostr.12948s0001, Bostr.25542s0210, Bostr.26833s0610, Bostr.1460s0138, Bostr.19424s0069, Bostr.15697s0243, Bostr.9345s0058, Bostr.19424s0677, Bostr.14419s0043, Bostr.20129s0214, Bostr.0597s0193, Bostr.13158s0304, Bostr.2902s0356, Bostr.26833s0710, Bostr.3359s0151, Bostr.19046s0027,
Bostr.5325s0126, Bostr.0556s0447, Bostr.20129s0179, Bostr.25542s0133, Bostr.7305s0087, Bostr.20903s0101, Bostr.10273s0028, Bostr.29223s0003, Bostr.29827s0084, Bostr.11793s0020, Bostr.10199s0142, Bostr.21879s0002, Bostr.27991s0161, Bostr.21524s0001, Bostr.11793s0091, Bostr.0556s0554, Bostr.23794s0323, Bostr.26833s0260, Bostr.10273s0151, Bostr.25542s0147, Bostr.26959s0049, Bostr.7128s0536, Bostr.10040s0227, Bostr.29827s0240, Bostr.2618s0034,
Bostr.2570s0192, Bostr.13404s0070, Bostr.20129s0125, Bostr.9345s0056, Bostr.10273s0150, Bostr.2983s0044, Bostr.14547s0009, Bostr.2902s0017, Bostr.0124s0171, Bostr.20129s0052, Bostr.3148s0186, Bostr.2570s0037, Bostr.27991s0031, Bostr.19424s0198, Bostr.20903s0069, Bostr.25219s0459, Bostr.25219s0099, Bostr.12659s0392, Bostr.20129s0481, Bostr.28243s0002, Bostr.25463s0092, Bostr.7867s0072, Bostr.23794s0708, Bostr.2983s0091, Bostr.7305s0086,
Bostr.7903s0006, Bostr.19424s0426, Bostr.29827s0242, Bostr.13671s0344, Bostr.25993s0483, Bostr.29223s0213, Bostr.0124s0088, Bostr.3640s0070, Bostr.10273s0422, Bostr.3359s0020, Bostr.24340s0012, Bostr.22252s0100, Bostr.2902s0036, Bostr.2570s0059, Bostr.30275s0453, Bostr.13671s0172, Bostr.3640s0012, Bostr.26959s0355, Bostr.3640s0170, Bostr.13083s0052, Bostr.10689s0078, Bostr.7128s0388, Bostr.20903s0156, Bostr.25993s0489, Bostr.18473s0209,
Bostr.26527s0404, Bostr.12659s0123, Bostr.9638s0011
